Transport, periplasmatic in Ralstonia sp 5 2 56FAA (part 1 of 2)
Subsystem of AGORA2 Ralstonia sp 5 2 56FAA, a genome-scale metabolic model of Ralstonia sp 5 2 56FAA, version 2.01. It holds 295 reactions.

reaction | equation | compartment | EC | gene rule | PMID
26DAP_Mtex: meso-2,6-Diaminoheptanedioate diffusion extracellular to periplasm | meso-2,6-Diaminoheptanedioate [extracellular space] ⇌ meso-2,6-Diaminoheptanedioate [periplasm] | several | - | - | -
26DAPt2rpp: meso-2,6-Diaminoheptanedioate transport via proton symport, reversible, periplasmatic | meso-2,6-Diaminoheptanedioate [periplasm] + H+ [periplasm] ⇌ meso-2,6-Diaminoheptanedioate [cytosol] + H+ [cytosol] | several | - | - | -
2HYOXPLACtex: 2-Hydroxyphenylacetate diffusion extracellular to periplasm | 2-Hydroxyphenylacetate [extracellular space] ⇌ 2-Hydroxyphenylacetate [periplasm] | several | - | - | -
2HYOXPLACt2rpp: 2-Hydroxyphenylacetate transport in via proton symport reversible, periplasmatic | 2-Hydroxyphenylacetate [periplasm] + H+ [periplasm] ⇌ 2-Hydroxyphenylacetate [cytosol] + H+ [cytosol] | several | - | - | -
34DHPHAtex: (3,4-dihydroxyphenyl)acetate diffusion extracellular to periplasm | (3,4-dihydroxyphenyl)acetate [extracellular space] ⇌ (3,4-dihydroxyphenyl)acetate [periplasm] | several | - | - | -
34DHPHAt2rpp: (3,4-dihydroxyphenyl)acetate transport in via proton symport reversible, periplasmatic | (3,4-dihydroxyphenyl)acetate [periplasm] + H+ [periplasm] ⇌ (3,4-dihydroxyphenyl)acetate [cytosol] + H+ [cytosol] | several | - | - | -
5ASAtex: 5-aminosalicylic acid (Mesalamine) diffusion extracellular to periplasm | 5-Aminosalicylic Acid (Mesalamine) [extracellular space] ⇌ 5-Aminosalicylic Acid (Mesalamine) [periplasm] | several | - | - | -
5ASAt2rpp: 5-Aminosalicylic Acid (Mesalamine) transport via proton symport, periplasmatic | 5-Aminosalicylic Acid (Mesalamine) [periplasm] + H+ [periplasm] ⇌ 5-Aminosalicylic Acid (Mesalamine) [cytosol] + H+ [cytosol] | several | - | - | -
7A_CZPtex: 7-Aminoclonazepam diffusion extracellular to periplasm | 7-Aminoclonazepam [extracellular space] ⇌ 7-Aminoclonazepam [periplasm] | several | - | - | -
t7ACZPpp: 7-Aminoclonazepam transport, reversible, hypothetical reaction, periplasmatic | 7-Aminoclonazepam [periplasm] ⇌ 7-Aminoclonazepam [cytosol] | several | - | - | -
ABZ_ALA_Btex: 4-Aminobenzoyl-Beta-Alanine diffusion extracellular to periplasm | 4-Aminobenzoyl-Beta-Alanine [extracellular space] ⇌ 4-Aminobenzoyl-Beta-Alanine [periplasm] | several | - | - | -
ABZ_ALA_Bt2rpp: 4-Aminobenzoyl-Beta-Alanine transport via proton symport, periplasmatic | 4-Aminobenzoyl-Beta-Alanine [periplasm] + H+ [periplasm] ⇌ 4-Aminobenzoyl-Beta-Alanine [cytosol] + H+ [cytosol] | several | - | - | -
ACGAMtex: N-acetyl-D-glucosamine diffusion extracellular to periplasm | N-acetyl-D-glucosamine [extracellular space] ⇌ N-acetyl-D-glucosamine [periplasm] | several | - | - | -
ACGAptspp: N-Acetyl-D-glucosamine transport via PEP:Pyr PTS, periplasmatic | N-acetyl-D-glucosamine [periplasm] + Phosphoenolpyruvate [cytosol] → N-acetyl-D-glucosamine 6-phosphate(2-) [cytosol] + Pyruvate [cytosol] | several | - | - | -
ACtex: acetate diffusion extracellular to periplasm | Acetate [extracellular space] ⇌ Acetate [periplasm] | several | - | - | -
ACtrpp: acetate transporter, periplasmatic | Acetate [periplasm] ⇌ Acetate [cytosol] | several | - | - | -
ADEtex: Adenine diffusion extracellular to periplasm | Adenine [extracellular space] ⇌ Adenine [periplasm] | several | - | - | -
ADOCBLtex: Adenosylcobalamin diffusion extracellular to periplasm | Adenosylcobalamin [extracellular space] ⇌ Adenosylcobalamin [periplasm] | several | - | - | -
ADOCBLabcpp: Adenosylcobalamin transport via ABC system, periplasmatic | Adenosylcobalamin [periplasm] + ATP [cytosol] + H2O [cytosol] → Adenosylcobalamin [cytosol] + ADP [cytosol] + H+ [cytosol] + phosphate [cytosol] | several | - | - | -
AKGtex: 2-Oxoglutarate diffusion extracellular to periplasm | 2-Oxoglutarate [extracellular space] ⇌ 2-Oxoglutarate [periplasm] | several | - | - | -
AKGt2rpp: 2-oxoglutarate reversible transport via symport, periplasmatic | 2-Oxoglutarate [periplasm] + H+ [periplasm] ⇌ 2-Oxoglutarate [cytosol] + H+ [cytosol] | several | - | - | -
ALAASPtex: L-alanyl-L-aspartate diffusion extracellular to periplasm | L-alanyl-L-aspartate [extracellular space] ⇌ L-alanyl-L-aspartate [periplasm] | several | - | - | -
ALAASPabcpp: L-alanyl-L-aspartate transport via ABC system, periplasmatic | L-alanyl-L-aspartate [periplasm] + ATP [cytosol] + H2O [cytosol] → ADP [cytosol] + L-alanyl-L-aspartate [cytosol] + H+ [cytosol] + phosphate [cytosol] | several | - | - | -
ALAGLNtex: L-alanyl-L-glutamine diffusion extracellular to periplasm | L-alanyl-L-glutamine [extracellular space] ⇌ L-alanyl-L-glutamine [periplasm] | several | - | - | -
ALAGLNabcpp: L-alanyl-L-glutamine transport via ABC system, periplasmatic | L-alanyl-L-glutamine [periplasm] + ATP [cytosol] + H2O [cytosol] → ADP [cytosol] + L-alanyl-L-glutamine [cytosol] + H+ [cytosol] + phosphate [cytosol] | several | - | - | -
ALAGLUtex: L-alanyl-L-glutamate diffusion extracellular to periplasm | L-alanyl-L-glutamate [extracellular space] ⇌ L-alanyl-L-glutamate [periplasm] | several | - | - | -
ALAGLUabcpp: L-alanyl-L-glutamate transport via ABC system, periplasmatic | L-alanyl-L-glutamate [periplasm] + ATP [cytosol] + H2O [cytosol] → ADP [cytosol] + L-alanyl-L-glutamate [cytosol] + H+ [cytosol] + phosphate [cytosol] | several | - | - | -
ALAGLYtex: L-alanylglycine diffusion extracellular to periplasm | L-alanylglycine [extracellular space] ⇌ L-alanylglycine [periplasm] | several | - | - | -
ALAGLYabcpp: L-alanylglycine transport via ABC system, periplasmatic | L-alanylglycine [periplasm] + ATP [cytosol] + H2O [cytosol] → ADP [cytosol] + L-alanylglycine [cytosol] + H+ [cytosol] + phosphate [cytosol] | several | - | - | -
ALAHIStex: L-alanyl-L-histidine diffusion extracellular to periplasm | L-alanyl-L-histidine [extracellular space] ⇌ L-alanyl-L-histidine [periplasm] | several | - | - | -
ALAHISabcpp: L-alanyl-L-histidine transport via ABC system, periplasmatic | L-alanyl-L-histidine [periplasm] + ATP [cytosol] + H2O [cytosol] → ADP [cytosol] + L-alanyl-L-histidine [cytosol] + H+ [cytosol] + phosphate [cytosol] | several | - | - | -
ALALEUtex: L-alanyl-L-leucine diffusion extracellular to periplasm | L-alanyl-L-leucine [extracellular space] ⇌ L-alanyl-L-leucine [periplasm] | several | - | - | -
ALALEUabcpp: L-alanyl-L-leucine transport via ABC system, periplasmatic | L-alanyl-L-leucine [periplasm] + ATP [cytosol] + H2O [cytosol] → ADP [cytosol] + L-alanyl-L-leucine [cytosol] + H+ [cytosol] + phosphate [cytosol] | several | - | - | -
ALATHRtex: L-alanyl-L-threonine diffusion extracellular to periplasm | L-alanyl-L-threonine [extracellular space] ⇌ L-alanyl-L-threonine [periplasm] | several | - | - | -
ALATHRabcpp: L-alanyl-L-threonine transport via ABC system, periplasmatic | L-alanyl-L-threonine [periplasm] + ATP [cytosol] + H2O [cytosol] → ADP [cytosol] + L-alanyl-L-threonine [cytosol] + H+ [cytosol] + phosphate [cytosol] | several | - | - | -
ALLTNtex: Allantoin diffusion extracellular to periplasm | Allantoin [extracellular space] ⇌ Allantoin [periplasm] | several | - | - | -
ALLTNt2rpp: Allatoin transport in via proton symport, periplasmatic | Allantoin [periplasm] + H+ [periplasm] ⇌ Allantoin [cytosol] + H+ [cytosol] | several | - | - | -
ANZPtex: 7-Amino Nitrozepam diffusion extracellular to periplasm | 7-Amino Nitrozepam [extracellular space] ⇌ 7-Amino Nitrozepam [periplasm] | several | - | - | -
tANZPpp: 7-Amino Nitrozepam transport, reversible, hypothetical reaction, periplasmatic | 7-Amino Nitrozepam [periplasm] ⇌ 7-Amino Nitrozepam [cytosol] | several | - | - | -
ARAB_Ltex: L-arabinose diffusion extracellular to periplasm | L-arabinose [extracellular space] ⇌ L-arabinose [periplasm] | several | - | - | -
ARBabcpp: L-arabinose transport via ABC system, periplasmatic | L-arabinose [periplasm] + ATP [cytosol] + H2O [cytosol] → ADP [cytosol] + L-arabinose [cytosol] + H+ [cytosol] + phosphate [cytosol] | several | 3.6.3.17 | - | -
ARBTtex: Arbutin diffusion extracellular to periplasm | Arbutin [extracellular space] ⇌ Arbutin [periplasm] | several | - | - | -
ARBTptspp: arbutin transport via PEP:Pyr PTS, periplasmatic | Arbutin [periplasm] + Phosphoenolpyruvate [cytosol] → Arbutin 6-phosphate [cytosol] + Pyruvate [cytosol] | several | - | - | -
ASO3tex: arsenite diffusion extracellular to periplasm | arsenite [extracellular space] ⇌ arsenite [periplasm] | several | - | - | -
ASO3tpp: arsenite transport via diffusion, periplasmatic | arsenite [periplasm] ⇌ arsenite [cytosol] | several | - | - | -
ASO4tex: arsenate diffusion extracellular to periplasm | arsenate [extracellular space] ⇌ arsenate [periplasm] | several | - | - | -
ASO4tpp: Arsenate transport via permease, periplasmatic | arsenate [periplasm] ⇌ arsenate [cytosol] | several | - | - | -
ASP_Ltex: L-aspartate diffusion extracellular to periplasm | L-aspartate [extracellular space] ⇌ L-aspartate [periplasm] | several | - | - | -
ASPabcpp: L-aspartate transport via ABC system, periplasmatic | L-aspartate [periplasm] + ATP [cytosol] + H2O [cytosol] → ADP [cytosol] + L-aspartate [cytosol] + H+ [cytosol] + phosphate [cytosol] | several | 3.6.3.21 | - | -
ASPt2_2pp: Aspartate transport via proton symport (2 H), periplasmatic | L-aspartate [periplasm] + 2 H+ [periplasm] ⇌ L-aspartate [cytosol] + 2 H+ [cytosol] | several | - | - | -
BHBtex: (R)-3-hydroxybutyrate diffusion extracellular to periplasm | (R)-3-hydroxybutyrate [extracellular space] ⇌ (R)-3-hydroxybutyrate [periplasm] | several | - | - | -
BHBtppp: Transport of (R)-3-hydroxybutanoate [extraorganism-cytosol](passive), periplasmatic | (R)-3-hydroxybutyrate [periplasm] ⇌ (R)-3-hydroxybutyrate [cytosol] | several | - | - | -
BUTSO3tex: butanesulfonate diffusion extracellular to periplasm | butanesulfonate [extracellular space] ⇌ butanesulfonate [periplasm] | several | - | - | -
BUTSO3abcpp: butanesulfonate transport via ABC system, periplasmatic | ATP [cytosol] + butanesulfonate [periplasm] + H2O [cytosol] → ADP [cytosol] + butanesulfonate [cytosol] + H+ [cytosol] + phosphate [cytosol] | several | - | - | -
BZDtex: Balsalazide diffusion extracellular to periplasm | Balsalazide [extracellular space] ⇌ Balsalazide [periplasm] | several | - | - | -
BZDt2rpp: Balsalazide transport via proton symport, periplasmatic | Balsalazide [periplasm] + H+ [periplasm] ⇌ Balsalazide [cytosol] + H+ [cytosol] | several | - | - | -
CA2tex: calcium(2+) diffusion extracellular to periplasm | calcium(2+) [extracellular space] ⇌ calcium(2+) [periplasm] | several | 3.6.3.8 | - | -
CAt4ipp: Calcium transport via proton antiport, irreversible, periplasmatic | calcium(2+) [periplasm] + H+ [cytosol] → calcium(2+) [cytosol] + H+ [periplasm] | several | - | - | -
CBL1tex: Cob(I)alamin diffusion extracellular to periplasm | Cob(I)alamin [extracellular space] ⇌ Cob(I)alamin [periplasm] | several | - | - | -
CBL1abcpp: Cob(1)alamin transport via ABC system, periplasmatic | ATP [cytosol] + Cob(I)alamin [periplasm] + H2O [cytosol] → ADP [cytosol] + Cob(I)alamin [cytosol] + H+ [cytosol] + phosphate [cytosol] | several | 3.6.3.33 | - | -
CBL2tex: Cob(II)alamin diffusion extracellular to periplasm | Cob(II)alamin [extracellular space] ⇌ Cob(II)alamin [periplasm] | several | - | - | -
CBL2abcpp: Cob(II)alamin transport via ABC system, periplasmatic | ATP [cytosol] + Cob(II)alamin [periplasm] + H2O [cytosol] → ADP [cytosol] + Cob(II)alamin [cytosol] + H+ [cytosol] + phosphate [cytosol] | several | - | - | -
CD2abc1pp: cadmium transport out via ABC system, periplasmatic | ATP [cytosol] + Cadmium [cytosol] + H2O [cytosol] → ADP [cytosol] + Cadmium [periplasm] + H+ [cytosol] + phosphate [cytosol] | several | - | - | -
CD2t6rpp: cadmium transport out via antiport, reversible, periplasmatic | Cadmium [cytosol] + H+ [periplasm] + potassium [periplasm] ⇌ Cadmium [periplasm] + H+ [cytosol] + potassium [cytosol] | several | - | - | -
CD2tex: Cadmium diffusion extracellular to periplasm | Cadmium [extracellular space] ⇌ Cadmium [periplasm] | several | - | - | -
Kt1rpp: potassium transport via uniport reversible (facilitated diffusion), periplasmatic | potassium [periplasm] ⇌ potassium [cytosol] | several | - | - | -
ZN2t4pp: ZN2t4, periplasmatic | H+ [periplasm] + potassium [periplasm] + Zinc [cytosol] ⇌ H+ [cytosol] + potassium [cytosol] + Zinc [periplasm] | several | - | - | -
ZN2tex: Zinc diffusion extracellular to periplasm | Zinc [extracellular space] ⇌ Zinc [periplasm] | several | - | - | -
CELLBtex: cellobiose diffusion extracellular to periplasm | cellobiose [extracellular space] ⇌ cellobiose [periplasm] | several | - | - | -
CELBptspp: cellobiose transport via PEPPyr PTS, periplasmatic | cellobiose [periplasm] + Phosphoenolpyruvate [cytosol] → 6-Phospho-beta-D-glucosyl-(1,4)-D-glucose [cytosol] + Pyruvate [cytosol] | several | - | - | -
CGLYtex: L-cysteinylglycine diffusion extracellular to periplasm | L-cysteinylglycine [extracellular space] ⇌ L-cysteinylglycine [periplasm] | several | - | - | -
CGLYabcpp: L-cysteinylglycine transport via ABC system, periplasmatic | ATP [cytosol] + L-cysteinylglycine [periplasm] + H2O [cytosol] → ADP [cytosol] + L-cysteinylglycine [cytosol] + H+ [cytosol] + phosphate [cytosol] | several | - | - | -
CHLPHNCLtex: Chloramphenicol diffusion extracellular to periplasm | Chloramphenicol [extracellular space] ⇌ Chloramphenicol [periplasm] | several | - | - | -
tCAPpp: Chloramphenicol transport, reversible, hypothetical reaction, periplasmatic | Chloramphenicol [periplasm] ⇌ Chloramphenicol [cytosol] | several | - | - | -
CLtex: Chloride diffusion extracellular to periplasm | Chloride [extracellular space] ⇌ Chloride [periplasm] | several | - | - | -
r2137pp: Major Facilitator(MFS) TCDB:2.A.1.14.6, periplasmatic | Chloride [periplasm] ⇌ Chloride [cytosol] | several | - | - | -
CO2tex: carbon dioxide diffusion extracellular to periplasm | CO2 [extracellular space] ⇌ CO2 [periplasm] | several | - | - | -
CO2tpp: CO2 Transporter via Diffusion, periplasmatic | CO2 [periplasm] ⇌ CO2 [cytosol] | several | - | - | -
COBALT2tex: Co2+ diffusion extracellular to periplasm | Co2+ [extracellular space] ⇌ Co2+ [periplasm] | several | - | - | -
COBALTt5pp: cobalt transport in/out via permease (no H+), periplasmatic | Co2+ [cytosol] ⇌ Co2+ [periplasm] | several | - | - | -
CSNtex: cytosine diffusion extracellular to periplasm | cytosine [extracellular space] ⇌ cytosine [periplasm] | several | - | - | -
CSNt2pp: cytosine transport in via proton symport, periplasmatic | cytosine [periplasm] + H+ [periplasm] → cytosine [cytosol] + H+ [cytosol] | several | - | - | -
CU2tex: Cu2+ diffusion extracellular to periplasm | Cu2+ [extracellular space] ⇌ Cu2+ [periplasm] | several | - | - | -
Cuabcpp: Copper transport via ABC system, periplasmatic | ATP [cytosol] + Cu2+ [periplasm] + H2O [cytosol] → ADP [cytosol] + Cu2+ [cytosol] + H+ [cytosol] + phosphate [cytosol] | several | - | - | -
Cut1pp: Copper export via ATPase, periplasmatic | ATP [cytosol] + Cu2+ [cytosol] + H2O [cytosol] → ADP [cytosol] + Cu2+ [periplasm] + H+ [cytosol] + phosphate [cytosol] | several | - | - | -
CYS_Ltex: L-cysteine diffusion extracellular to periplasm | L-cysteine [extracellular space] ⇌ L-cysteine [periplasm] | several | - | - | -
CZPtex: Clonazepam diffusion extracellular to periplasm | Clonazepam [extracellular space] ⇌ Clonazepam [periplasm] | several | - | - | -
tCZPpp: Clonazepam transport, reversible, hypothetical reaction, periplasmatic | Clonazepam [periplasm] ⇌ Clonazepam [cytosol] | several | - | - | -
DRIBtex: 2-deoxy-D-ribose diffusion extracellular to periplasm | 2-deoxy-D-ribose [extracellular space] ⇌ 2-deoxy-D-ribose [periplasm] | several | - | - | -
DRIBabcpp: Deoxyribose transport via ABC system, periplasmatic | ATP [cytosol] + 2-deoxy-D-ribose [periplasm] + H2O [cytosol] → ADP [cytosol] + 2-deoxy-D-ribose [cytosol] + H+ [cytosol] + phosphate [cytosol] | several | - | - | -
ETHSO3tex: ethanesulfonate diffusion extracellular to periplasm | ethanesulfonate [extracellular space] ⇌ ethanesulfonate [periplasm] | several | - | - | -
ETHSO3abcpp: ethanesulfonate transport via ABC system, periplasmatic | ATP [cytosol] + ethanesulfonate [periplasm] + H2O [cytosol] → ADP [cytosol] + ethanesulfonate [cytosol] + H+ [cytosol] + phosphate [cytosol] | several | - | - | -
FE2tex: Fe2+ diffusion extracellular to periplasm | Fe2+ [extracellular space] ⇌ Fe2+ [periplasm] | several | - | - | -
FE2abcpp: iron (II) transport via ABC system, periplasmatic | ATP [cytosol] + Fe2+ [periplasm] + H2O [cytosol] → ADP [cytosol] + Fe2+ [cytosol] + H+ [cytosol] + phosphate [cytosol] | several | - | - | -
FE3tex: Fe3+ diffusion extracellular to periplasm | Fe3+ [extracellular space] ⇌ Fe3+ [periplasm] | several | - | - | -
FE3abcpp: iron (III) transport via ABC system, periplasmatic | ATP [cytosol] + Fe3+ [periplasm] + H2O [cytosol] → ADP [cytosol] + Fe3+ [cytosol] + H+ [cytosol] + phosphate [cytosol] | several | 3.6.3.30 | - | -
FRUtex: D-Fructose diffusion extracellular to periplasm | D-Fructose [extracellular space] ⇌ D-Fructose [periplasm] | several | - | - | -
FRUptspp: D-fructose transport via PEP:Pyr PTS, periplasmatic | D-Fructose [periplasm] + Phosphoenolpyruvate [cytosol] → D-Fructose 1-phosphate [cytosol] + Pyruvate [cytosol] | several | - | - | -
FUMtex: Fumarate diffusion extracellular to periplasm | Fumarate [extracellular space] ⇌ Fumarate [periplasm] | several | - | - | -
FUMt2_2pp: Fumarate transport via proton symport (2 H), periplasmatic | Fumarate [periplasm] + 2 H+ [periplasm] → Fumarate [cytosol] + 2 H+ [cytosol] | several | - | - | -
FUMtpp: Fumarate transport via diffusion, periplasmatic | Fumarate [cytosol] ⇌ Fumarate [periplasm] | several | - | - | -
GALCT_Dtex: D-Galactarate diffusion extracellular to periplasm | D-Galactarate [extracellular space] ⇌ D-Galactarate [periplasm] | several | - | - | -
GALACtpp: galactarate transport in via proton symport, periplasmatic | D-Galactarate [periplasm] + H+ [periplasm] ⇌ D-Galactarate [cytosol] + H+ [cytosol] | several | - | - | -
GALTtex: galactitol diffusion extracellular to periplasm | galactitol [extracellular space] ⇌ galactitol [periplasm] | several | - | - | -
GALTptspp: Galactitol transport via PEP:Pyr PTS, periplasmatic | galactitol [periplasm] + Phosphoenolpyruvate [cytosol] → Galactitol 1-phosphate [cytosol] + Pyruvate [cytosol] | several | - | - | -
GALURt2rpp: galacturonate transport in via proton symport, periplasmatic | D-Galacturonate [cytosol] + H+ [cytosol] ⇌ D-Galacturonate [periplasm] + H+ [periplasm] | several | - | - | -
GALURtex: D-Galacturonate diffusion extracellular to periplasm | D-Galacturonate [extracellular space] ⇌ D-Galacturonate [periplasm] | several | - | - | -
GAMtex: D-Glucosamine diffusion extracellular to periplasm | D-Glucosamine [extracellular space] ⇌ D-Glucosamine [periplasm] | several | - | - | -
GAMptspp: D-glucosamine transport via PEP:Pyr PTS, periplasmatic | D-Glucosamine [periplasm] + Phosphoenolpyruvate [cytosol] → D-Glucosamine 6-phosphate [cytosol] + Pyruvate [cytosol] | several | - | - | -
GCALDtex: glycolaldehyde diffusion extracellular to periplasm | glycolaldehyde [extracellular space] ⇌ glycolaldehyde [periplasm] | several | - | - | -
GCALDtpp: Glycoaldehydye reversible transport, periplasmatic | glycolaldehyde [periplasm] ⇌ glycolaldehyde [cytosol] | several | - | - | -
GLCRtex: D-glucarate(2-) diffusion extracellular to periplasm | D-glucarate(2-) [extracellular space] ⇌ D-glucarate(2-) [periplasm] | several | - | - | -
GLCRt2pp: glucarate transport in via proton symport, periplasmatic | D-glucarate(2-) [periplasm] + H+ [periplasm] ⇌ D-glucarate(2-) [cytosol] + H+ [cytosol] | several | - | - | -
GLCURtex: D-glucuronate diffusion extracellular to periplasm | D-glucuronate [extracellular space] ⇌ D-glucuronate [periplasm] | several | - | - | -
GLCURt2rpp: glucuronate transport in via proton symport, periplasmatic | D-glucuronate [periplasm] + H+ [periplasm] ⇌ D-glucuronate [cytosol] + H+ [cytosol] | several | - | - | -
GLC_Dtex: D-glucose diffusion extracellular to periplasm | D-glucose [extracellular space] ⇌ D-glucose [periplasm] | several | - | - | -
GLCptspp: D-glucose transport via PEP:Pyr PTS, periplasmatic | D-glucose [periplasm] + Phosphoenolpyruvate [cytosol] → D-Glucose 6-phosphate [cytosol] + Pyruvate [cytosol] | several | - | - | -
GLU_Ltex: L-glutamate diffusion extracellular to periplasm | L-glutamate [extracellular space] ⇌ L-glutamate [periplasm] | several | - | - | -
GLUabcpp: L-glutamate transport via ABC system, periplasmatic | ATP [cytosol] + L-glutamate [periplasm] + H2O [cytosol] → ADP [cytosol] + L-glutamate [cytosol] + H+ [cytosol] + phosphate [cytosol] | several | 3.6.3.21 | - | -
GLUt2rpp: L-glutamate transport via proton symport, reversible, periplasmatic | L-glutamate [periplasm] + H+ [periplasm] ⇌ L-glutamate [cytosol] + H+ [cytosol] | several | - | - | -
r1144pp: Major Facilitator (Mfs) Tcdb:2.A.18.6.3, periplasmatic | L-glutamate [periplasm] + Sodium [periplasm] → L-glutamate [cytosol] + Sodium [cytosol] | several | - | - | -
GLYASNtex: Glycyl-L-asparagine diffusion extracellular to periplasm | Glycyl-L-asparagine [extracellular space] ⇌ Glycyl-L-asparagine [periplasm] | several | - | - | -
GLYASNabcpp: Glycyl-L-asparagine transport via ABC system, periplasmatic | ATP [cytosol] + Glycyl-L-asparagine [periplasm] + H2O [cytosol] → ADP [cytosol] + Glycyl-L-asparagine [cytosol] + H+ [cytosol] + phosphate [cytosol] | several | - | - | -
GLYASPtex: Glycyl-L-aspartate diffusion extracellular to periplasm | Glycyl-L-aspartate [extracellular space] ⇌ Glycyl-L-aspartate [periplasm] | several | - | - | -
GLYASPabcpp: Glycyl-L-aspartate transport via ABC system, periplasmatic | ATP [cytosol] + Glycyl-L-aspartate [periplasm] + H2O [cytosol] → ADP [cytosol] + Glycyl-L-aspartate [cytosol] + H+ [cytosol] + phosphate [cytosol] | several | - | - | -
GLYBtex: glycine betaine diffusion extracellular to periplasm | glycine betaine [extracellular space] ⇌ glycine betaine [periplasm] | several | - | - | -
GLYBabcpp: Glycine betaine transport via ABC system, periplasmatic | ATP [cytosol] + glycine betaine [periplasm] + H2O [cytosol] → ADP [cytosol] + glycine betaine [cytosol] + H+ [cytosol] + phosphate [cytosol] | several | - | - | -
GLYC3Ptex: Glycerol 3-phosphate diffusion extracellular to periplasm | Glycerol 3-phosphate [extracellular space] ⇌ Glycerol 3-phosphate [periplasm] | several | - | - | -
GLYC3Pabcpp: sn-Glycerol 3-phosphate transport via ABC system, periplasmatic | ATP [cytosol] + Glycerol 3-phosphate [periplasm] + H2O [cytosol] → ADP [cytosol] + Glycerol 3-phosphate [cytosol] + H+ [cytosol] + phosphate [cytosol] | several | 3.6.3.20 | - | -
GLYCYStex: Gly-Cys diffusion extracellular to periplasm | Gly-Cys [extracellular space] ⇌ Gly-Cys [periplasm] | several | - | - | -
GLYCYSabcpp: Gly-Cys ABC transporter, periplasmatic | ATP [cytosol] + Gly-Cys [periplasm] + H2O [cytosol] → ADP [cytosol] + Gly-Cys [cytosol] + H+ [cytosol] + phosphate [cytosol] | several | - | - | -
GLYGLNtex: Glycyl-L-glutamine diffusion extracellular to periplasm | Glycyl-L-glutamine [extracellular space] ⇌ Glycyl-L-glutamine [periplasm] | several | - | - | -
GLYGLNabcpp: Glycyl-L-glutamine transport via ABC system, periplasmatic | ATP [cytosol] + Glycyl-L-glutamine [periplasm] + H2O [cytosol] → ADP [cytosol] + Glycyl-L-glutamine [cytosol] + H+ [cytosol] + phosphate [cytosol] | several | - | - | -
GLYGLUtex: Glycyl-L-glutamate diffusion extracellular to periplasm | Glycyl-L-glutamate [extracellular space] ⇌ Glycyl-L-glutamate [periplasm] | several | - | - | -
GLYGLUabcpp: Glycyl-L-glutamate transport via ABC system, periplasmatic | ATP [cytosol] + Glycyl-L-glutamate [periplasm] + H2O [cytosol] → ADP [cytosol] + Glycyl-L-glutamate [cytosol] + H+ [cytosol] + phosphate [cytosol] | several | - | - | -
GLYLEUtex: Glycylleucine diffusion extracellular to periplasm | Glycylleucine [extracellular space] ⇌ Glycylleucine [periplasm] | several | - | - | -
GLYLEUPEPT1tcpp: Transport of Glycylleucine by the Apical Pept1 Amino Acid Transporters, periplasmatic | Glycylleucine [periplasm] + H+ [periplasm] → Glycylleucine [cytosol] + H+ [cytosol] | several | - | - | -
GLYMETtex: Glycyl-L-methionine diffusion extracellular to periplasm | Glycyl-L-methionine [extracellular space] ⇌ Glycyl-L-methionine [periplasm] | several | - | - | -
GLYMETabcpp: Glycyl-L-methionine transport via ABC system, periplasmatic | ATP [cytosol] + Glycyl-L-methionine [periplasm] + H2O [cytosol] → ADP [cytosol] + Glycyl-L-methionine [cytosol] + H+ [cytosol] + phosphate [cytosol] | several | - | - | -
GLYPHEtex: Glycylphenylalanine diffusion extracellular to periplasm | Glycylphenylalanine [extracellular space] ⇌ Glycylphenylalanine [periplasm] | several | - | - | -
GLYPHEabcpp: Glycyl-L-phenylalanine transport via ABC system, periplasmatic | ATP [cytosol] + Glycylphenylalanine [periplasm] + H2O [cytosol] → ADP [cytosol] + Glycylphenylalanine [cytosol] + H+ [cytosol] + phosphate [cytosol] | several | - | - | -
GLYPROtex: Glycylproline diffusion extracellular to periplasm | Glycylproline [extracellular space] ⇌ Glycylproline [periplasm] | several | - | - | -
GLYPROabcpp: Glycyl-L-proline transport via ABC system, periplasmatic | ATP [cytosol] + Glycylproline [periplasm] + H2O [cytosol] → ADP [cytosol] + Glycylproline [cytosol] + H+ [cytosol] + phosphate [cytosol] | several | - | - | -